Lysine degradation - Comamonas serinivorans
KEGG pathway cser00310
Organism: Comamonas serinivorans (Prokaryotes > Bacteria > Betaproteobacteria > Comamonas)
Projected from a reference pathway through KEGG orthologs, so not all of it need apply to this organism.
Class: Metabolism > Amino acid metabolism

Reactions
5-Oxopentanoate <=> Glutarate. 5-Oxopentanoate + NAD+ + H2O <=> Glutarate + NADH + H+ (R02401, EC 1.2.1.20). Catalysed by succinate-semialdehyde dehydrogenase / glutarate-semialdehyde dehydrogenase: CCO03_16340.
Glutarate => Glutaryl-CoA. Glutarate + Succinyl-CoA <=> Glutaryl-CoA + Succinate (R13035, EC 2.8.3.-). Catalysed by glutaryl-CoA transferase: CCO03_06540, CCO03_12195.
Glutaryl-CoA => Crotonoyl-CoA. Glutaryl-CoA + Electron-transferring flavoprotein <=> Crotonoyl-CoA + Reduced electron-transferring flavoprotein + CO2 (R02488, EC 1.3.8.6). Catalysed by glutaryl-CoA dehydrogenase: CCO03_05650.
Crotonoyl-CoA => (S)-3-Hydroxybutanoyl-CoA. (S)-3-Hydroxybutanoyl-CoA <=> Crotonoyl-CoA + H2O (R03026, EC 4.2.1.17). Catalysed by enoyl-CoA hydratase: CCO03_07365.
Acetoacetyl-CoA => Acetyl-CoA. 2 Acetyl-CoA <=> CoA + Acetoacetyl-CoA (R00238, EC 2.3.1.9). Catalysed by acetyl-CoA C-acetyltransferase: CCO03_07760, CCO03_09350, CCO03_09645, CCO03_10365, CCO03_12320, CCO03_16745, CCO03_18710.
2-Oxoadipate => (R)-2-Hydroxyglutarate. 2-Oxoadipate + Oxygen <=> (R)-2-Hydroxyglutarate + CO2 (R13011, EC 1.13.11.93). Catalysed by 2-oxoadipate dioxygenase/decarboxylase: CCO03_04490.
[Dihydrolipoyllysine-residue succinyltransferase] S-glutaryldihydrolipoyllysine => Glutaryl-CoA. Glutaryl-CoA + Enzyme N6-(dihydrolipoyl)lysine <=> CoA + [Dihydrolipoyllysine-residue succinyltransferase] S-glutaryldihydrolipoyllysine (R02571, EC 2.3.1.61). Catalysed by 2-oxoglutarate dehydrogenase E2 component (dihydrolipoamide succinyltransferase): CCO03_06255.
Enzyme N6-(dihydrolipoyl)lysine => Enzyme N6-(lipoyl)lysine. Enzyme N6-(dihydrolipoyl)lysine + NAD+ <=> Enzyme N6-(lipoyl)lysine + NADH + H+ (R07618, EC 1.8.1.4). Catalysed by dihydrolipoyl dehydrogenase: CCO03_06265, CCO03_10890.
D-Lysine <=> 6-Amino-2-oxohexanoate. D-Lysine + 2-Oxo acid <=> 6-Amino-2-oxohexanoate + D-Amino acid (R02851, EC 2.6.1.21). Catalysed by D-alanine transaminase: CCO03_00650.
4-Trimethylammoniobutanal => 4-Trimethylammoniobutanoate. 4-Trimethylammoniobutanal + NAD+ + H2O <=> 4-Trimethylammoniobutanoate + NADH + H+ (R03283, EC 1.2.1.3). Catalysed by aldehyde dehydrogenase (NAD+): CCO03_08310, CCO03_08925.

Compounds on the reference map, across all species
Acetyl-CoA; 2-Oxoglutarate; Glycine; Succinate; L-Lysine; Thiamin diphosphate; Butanoyl-CoA; Acetoacetate; 2-Oxoadipate; Acetoacetyl-CoA; L-Pipecolate; 5-Aminopentanoate; N6-(L-1,3-Dicarboxypropyl)-L-lysine; (S)-2,3,4,5-Tetrahydropyridine-2-carboxylate; Carnitine; Glutarate; Glutaryl-CoA; D-Lysine; Crotonoyl-CoA; L-2-Aminoadipate; 5-Aminopentanamide; (R)-2-Hydroxyglutarate; (3S)-3,6-Diaminohexanoate; (S)-3-Hydroxybutanoyl-CoA; 4-Trimethylammoniobutanal; 4-Trimethylammoniobutanoate; (3S,5S)-3,5-Diaminohexanoate; Procollagen 5-hydroxy-L-lysine; (3S)-3-Hydroxy-N6,N6,N6-trimethyl-L-lysine; Cadaverine; Protein lysine; N6-Acetyl-L-lysine; 5-Acetamidopentanoate; (S)-2-Hydroxyglutarate; 6-Amino-2-oxohexanoate; 5-Oxopentanoate; 5-Phosphooxy-L-lysine; (S)-5-Amino-3-oxohexanoic acid; N6,N6,N6-Trimethyl-L-lysine; D-Lysopine; L-2-Aminoadipate 6-semialdehyde; Delta1-Piperideine-2-carboxylate; 5-(D-Galactosyloxy)-L-lysine-procollagen; (2R,5S)-2,5-Diaminohexanoate; L-3-Aminobutyryl-CoA; Protein N6-methyl-L-lysine; Protein N6,N6-dimethyl-L-lysine; Protein N6,N6,N6-trimethyl-L-lysine; 6-Acetamido-2-oxohexanoate; 2-Amino-5-oxohexanoate; [Dihydrolipoyllysine-residue succinyltransferase] S-glutaryldihydrolipoyllysine; 5-Aminopentanal; Enzyme N6-(lipoyl)lysine; Enzyme N6-(dihydrolipoyl)lysine; L-Hydroxylysine; 4-Carboxy-1-hydroxybutyryl-ThPP

Related pathways
Citrate cycle (TCA cycle); Lysine biosynthesis; Biotin metabolism
